Acetyl-CoA biosynthesis in Pterulicium gracile

Class: Metabolic intermediate biosynthesis. Proteins placed by automatic annotation (unreviewed entries).

Sub-pathway: acetyl-CoA from acetate
Step 1 of 2: acetate kinase (EC 2.7.2.1). Genes: BDV98DRAFT_645840 (A0A5C3QLT6)
  acetate + ATP = acetyl phosphate + ADP [RHEA:11352]
